Arginine biosynthesis in Pseudoleptotrichia goodfellowii JCM16774

Genome GCF_007990505.1 (Fusobacteriota); 2 of 12 orthologous groups present.

- ArgE, Acetylornithine deacetylase (COG0624; EC 3.5.1.16): FVE72_RS02825 (WP_026737173.1, 437 aa), FVE72_RS05205 (WP_026737529.1, 380 aa)
- ArgF, Ornithine carbamoyltransferase (COG0078; EC 2.1.3.3): FVE72_RS02815 (WP_006806698.1, 397 aa), FVE72_RS06380 (WP_026737707.1, 330 aa)
Not found in this genome: ArgA (COG1246), ArgJ (COG1364), ArgB (COG0548), ArgC (COG0002), ArgD (COG0160), ArgD (COG4992), CarA (COG0505), CarB (COG0458), ArgG (COG0137), ArgH (COG0165)
